# Vesicle trafficking > autophagosome formation > expansion > membrane shuttling

Organism: Solanum tuberosum
Source: MapMan bin assignment (Mercator4 v7, UniTato)

Vesicle trafficking > autophagosome formation > expansion > membrane shuttling > ATG9-2-18 membrane-recruiting complex (10):
- Soltu.DM.04G004450
- Soltu.DM.01G037880
- Soltu.DM.07G025460
- Soltu.DM.08G002800
- Soltu.DM.06G012080
- Soltu.DM.07G001230
- Soltu.DM.12G022080
- Soltu.DM.01G039130
- Soltu.DM.08G018840
- Soltu.DM.01G047690

Vesicle trafficking > autophagosome formation > expansion > membrane shuttling > ATG9-transport factor *(ATG27) (1):
Soltu.DM.05G022480

Identifier: 22.9.3.6
Parent bin: Vesicle trafficking > autophagosome formation > expansion
Child terms with annotated genes: Vesicle trafficking > autophagosome formation > expansion > membrane shuttling > ATG9-2-18 membrane-recruiting complex (10); Vesicle trafficking > autophagosome formation > expansion > membrane shuttling > ATG9-transport factor *(ATG27) (1)
